# RNA processing > organelle machinery > ribonuclease activities > endoribonuclease (YbeY)

Organism: Amborella trichopoda
Source: MapMan bin assignment (PLAZA 5.0)

Genes assigned to this bin (2):
- ATR1159G027
- ATR0705G146

Identifier: 16.11.1.9
Parent bin: RNA processing > organelle machinery > ribonuclease activities
